Organism: Aspergillus neoniger CBS 115656. Proteins placed by automatic annotation (unreviewed entries).

Sub-pathway: NAD(+) from nicotinamide D-ribonucleotide
Step 1 of 1: nicotinamide-nucleotide adenylyltransferase (EC 2.7.7.1). Genes: BO87DRAFT_374796 (A0A318YR97)
  beta-nicotinamide D-ribonucleotide + ATP + H(+) = diphosphate + NAD(+) [RHEA:21360]

Sub-pathway: nicotinate D-ribonucleotide from nicotinate
Step 1 of 1: nicotinate phosphoribosyltransferase (EC 6.3.4.21). Genes: BO87DRAFT_409529 (A0A318Y8S3)
  5-phospho-alpha-D-ribose 1-diphosphate + nicotinate + ATP + H2O = nicotinate beta-D-ribonucleotide + ADP + phosphate + diphosphate [RHEA:36163]

Sub-pathway: quinolinate from L-kynurenine
Step 1 of 3: kynurenine 3-monooxygenase (EC 1.14.13.9). Genes: BNA4 (BO87DRAFT_377470, A0A318YLR5), BNA4 (BO87DRAFT_455120, A0A318YZ99)
  L-kynurenine + NADPH + O2 + H(+) = 3-hydroxy-L-kynurenine + NADP(+) + H2O [RHEA:20545]
Step 2 of 3: kynureninase (EC 3.7.1.3). Genes: BNA5 (BO87DRAFT_376351, A0A318YJI1), BNA5 (BO87DRAFT_80745, A0A318YYQ3)
  L-kynurenine + H2O = anthranilate + L-alanine + H(+) [RHEA:16813]
  3-hydroxy-L-kynurenine + H2O = 3-hydroxyanthranilate + L-alanine + H(+) [RHEA:25143]
Step 3 of 3: 3-hydroxyanthranilate 3,4-dioxygenase (EC 1.13.11.6). Genes: BNA1 (BO87DRAFT_458169, A0A318YMK5)
  3-hydroxyanthranilate + O2 = (2Z,4Z)-2-amino-3-carboxymuconate 6-semialdehyde [RHEA:17953]

Sub-pathway: nicotinate D-ribonucleotide from quinolinate
Step 1 of 1: nicotinate-nucleotide diphosphorylase (carboxylating) (EC 2.4.2.19). Genes: BO87DRAFT_377742 (A0A318YG51)
  nicotinate beta-D-ribonucleotide + CO2 + diphosphate = quinolinate + 5-phospho-alpha-D-ribose 1-diphosphate + 2 H(+) [RHEA:12733]

Sub-pathway: deamido-NAD(+) from nicotinate D-ribonucleotide
Step 1 of 1: nicotinate-nucleotide adenylyltransferase (EC 2.7.7.18); nicotinamide-nucleotide adenylyltransferase (EC 2.7.7.1). Genes: BO87DRAFT_301778 (A0A318YXF2)
  nicotinate beta-D-ribonucleotide + ATP + H(+) = deamido-NAD(+) + diphosphate [RHEA:22860]
  beta-nicotinamide D-ribonucleotide + ATP + H(+) = diphosphate + NAD(+) [RHEA:21360]

Sub-pathway: NAD(+) from deamido-NAD(+) (L-Gln route)
Step 1 of 1: NAD(+) synthase (glutamine-hydrolyzing) (EC 6.3.5.1). Genes: BO87DRAFT_374004 (A0A318YRB6)
  deamido-NAD(+) + L-glutamine + ATP + H2O = L-glutamate + AMP + diphosphate + NAD(+) + H(+) [RHEA:24384]

Pathway: NAD(+) biosynthesis (cofactor biosynthesis) in Aspergillus neoniger CBS 115656.
